MapMan bin: RNA processing > RNA surveillance > mRNA deadenylation-dependent decay > XRN4-exoribonuclease cofactor (LARP1)
Species: Triticum turgidum
Database: MapMan bin assignment (PLAZA 5.0)
Identifier: 16.4.2.4
Parent bin: RNA processing > RNA surveillance > mRNA deadenylation-dependent decay

Genes assigned to this bin (2):
- TRITD3Av1G088450
- TRITD3Bv1G091290
